Pentose phosphate pathway in Sporolactobacillus terrae DRG1

Genome GCF_004014985.1 (Bacilli); 7 of 8 orthologous groups present.

- Zwf, Glucose-6-phosphate dehydrogenase (COG0364; EC 1.1.1.49): C0679_RS07330 (WP_028983061.1, 491 aa)
  D-glucose 6-phosphate + NADP(+) = 6-phospho-D-glucono-1,5-lactone + NADPH + H(+)
- Pgl, 6-phosphogluconolactonase (COG0363; EC 3.1.1.31): C0679_RS07295 (WP_028983058.1, 246 aa)
  6-phospho-D-glucono-1,5-lactone + H2O = 6-phospho-D-gluconate + H(+)
- Rpe, Ribulose-5-phosphate 3-epimerase (COG0036; EC 5.1.3.1): C0679_RS03240 (WP_028983741.1, 218 aa)
  D-ribulose 5-phosphate = D-xylulose 5-phosphate
- RpiA, Ribose 5-phosphate isomerase A (COG0120; EC 5.3.1.6): C0679_RS13595 (WP_128167180.1, 223 aa), C0679_RS14750 (WP_028978102.1, 234 aa)
  aldehydo-D-ribose 5-phosphate = D-ribulose 5-phosphate
- RpiB, Ribose 5-phosphate isomerase B (COG0698; EC 5.3.1.6): C0679_RS11125 (WP_028975655.1, 156 aa)
  aldehydo-D-ribose 5-phosphate = D-ribulose 5-phosphate
- TktA, Transketolase (COG0021; EC 2.2.1.1): C0679_RS02615 (WP_128166101.1, 670 aa), C0679_RS03075 (WP_128166216.1, 673 aa), C0679_RS04005 (WP_028983640.1, 671 aa), C0679_RS09215 (WP_128167327.1, 672 aa)
  D-sedoheptulose 7-phosphate + D-glyceraldehyde 3-phosphate = aldehydo-D-ribose 5-phosphate + D-xylulose 5-phosphate
- TalB, Transaldolase (COG0176; EC 2.2.1.2): C0679_RS02610 (WP_128166100.1, 244 aa), C0679_RS03080 (WP_201770036.1, 238 aa), C0679_RS04000 (WP_028976332.1, 247 aa)
  D-sedoheptulose 7-phosphate + D-glyceraldehyde 3-phosphate = D-erythrose 4-phosphate + beta-D-fructose 6-phosphate
Not found in this genome: Gnd (COG0362)
